One subsystem of AGORA2 Dietzia cinnamea P4, a genome-scale metabolic model of Dietzia cinnamea P4, version 2.01: 7 reactions and 8 genes.

- ATP + L-fucose -> ADP + L-Fucose 1-phosphate + H+ in the cytosol. Fucokinase (EC 2.7.1.52), encoded by g.28335.CDS.1580. MetaNetX MNXR99595.
- D-Mannose 1-phosphate <-> D-Mannose 6-phosphate in the cytosol. Phosphomannomutase (EC 5.4.2.8), encoded by g.28335.CDS.362. Rhea 11143; KEGG R01818; MetaNetX MNXR101729.
- D-Mannose 6-phosphate <-> D-Fructose 6-phosphate in the cytosol. Mannose-6-Phosphate Isomerase (EC 5.3.1.8), encoded by g.28335.CDS.3209 or g.28335.CDS.1663. KEGG R01819; MetaNetX MNXR101382.
- D-glucose <-> D-Fructose in the cytosol. xylose isomerase (EC 5.3.1.5), encoded by g.28335.CDS.880. MetaNetX MNXR93649.
- ATP + D-Fructose -> ADP + D-Fructose 1-phosphate + H+ in the cytosol. Ketohexokinase (EC 2.7.1.3), encoded by g.28335.CDS.2585. Rhea 18148; KEGG R00866; MetaNetX MNXR100936.
- D-Fructose 1-phosphate <-> Dihydroxyacetone phosphate + D-Glyceraldehyde in the cytosol. D-Fructose 1-Phosphate D-Glyceraldehyde-3-Phosphate-Lyase (EC 4.1.2.13), encoded by g.28335.CDS.51. Rhea 30854; KEGG R02568; MetaNetX MNXR99460.
- ATP + D-Glyceraldehyde -> ADP + Glyceraldehyde 3-phosphate + H+ in the cytosol. Triokinase (EC 2.7.1.28), encoded by g.28335.CDS.18. KEGG R01059; MetaNetX MNXR104940.

Genes: g.28335.CDS.51, g.28335.CDS.1580, g.28335.CDS.2585, g.28335.CDS.3209, g.28335.CDS.1663, g.28335.CDS.362, g.28335.CDS.18, g.28335.CDS.880

Subsystem: Fructose and mannose metabolism